Citric Acid Cycle in Sphingomonas indica Dd16
Subsystem of EMBL GEMs Sphingomonas indica Dd16, a genome-scale metabolic model of Sphingomonas indica Dd16. It holds 10 reactions and 10 genes.
The model file names no subsystems; reactions are grouped by the subsystem or pathway that their identifiers have in BiGG, VMH, KEGG or MetaCyc, so a group may be only a fragment of its pathway.

1. Oxoglutarate dehydrogenase (dihydrolipoamide S-succinyltransferase) (AKGDb), EC 2.3.1.61
   CoA + S Succinyldihydrolipoamide -> Succinyl-CoA + Dihydrolipoamide  (cytosol)
   Genes: WP_085217811.1

2. Succinyl-CoA synthetase (ADP-forming) (SUCOAS), EC 6.2.1.5
   ATP + CoA + Succinate <-> ADP + Phosphate + Succinyl-CoA  (cytosol)
   Genes: WP_085217677.1 and WP_085217809.1

3. Fumarase (FUM), EC 4.2.1.2
   Fumarate + H2O <-> L-Malate  (cytosol)
   Genes: WP_085218039.1 or WP_085218425.1

4. Malate dehydrogenase (MDH), EC 1.1.1.37
   L-Malate + NAD+ <-> H+ + NADH + Oxaloacetate  (cytosol)
   Genes: WP_085217805.1

5. Citrate synthase (CS), EC 2.3.3.3
   Acetyl-CoA + H2O + Oxaloacetate -> Citrate + CoA + H+  (cytosol)
   Genes: WP_085218965.1

6. Aconitase (ACONT), EC 4.2.1.3
   Citrate <-> Isocitrate  (cytosol)
   Genes: WP_085217682.1

7. Aconitase (half-reaction B, Isocitrate hydro-lyase) (ACONTb), EC 4.2.1.3
   Cis-Aconitate + H2O <-> Isocitrate  (cytosol)
   Genes: WP_085217682.1

8. Isocitrate dehydrogenase (NADP) (ICDHyr), EC 1.1.1.42
   Isocitrate + NADP+ <-> 2-Oxoglutarate + CO2 + NADPH  (cytosol)
   Genes: WP_085219021.1

9. Aconitase (half-reaction A, Citrate hydro-lyase) (ACONTa), EC 4.2.1.3
   Citrate <-> Cis-Aconitate + H2O  (cytosol)
   Genes: WP_085217682.1

10. Citrate lyase (CITL), EC 4.1.3.6
   Citrate -> Acetate + Oxaloacetate  (cytosol)
   Genes: WP_085219202.1